MapMan bin: DNA damage response > mismatch repair (MMR)
Species: Carpinus fangiana
Database: MapMan bin assignment (PLAZA 5.0)
Identifier: 14.7
Parent bin: DNA damage response
Child terms with annotated genes: DNA damage response > mismatch repair (MMR) > MSH2-x mismatch repair heterodimer components (4); DNA damage response > mismatch repair (MMR) > MLH1-PMS1 heterodimer (3)

DNA damage response > mismatch repair (MMR) > MSH2-x mismatch repair heterodimer components (4):
Cfa003275, Cfa005809, Cfa008311, Cfa027083

DNA damage response > mismatch repair (MMR) > MLH1-PMS1 heterodimer (3):
Cfa027213, Cfa009487, Cfa012974
